Organism: Trifolium pratense
Source: MapMan bin assignment (PLAZA 5.0)

Protein (2):
TPR.G26792, TPR.G17734

Protein (4):
TPR.G35728, TPR.G39062, TPR.G13680, TPR.G35494

MapMan bin: Cell cycle organisation > organellar DNA replication > single-stranded DNA (ssDNA) maintenance
Identifier: 13.5.5
Parent bin: Cell cycle organisation > organellar DNA replication
Child terms with annotated genes: Cell cycle organisation > organellar DNA replication > single-stranded DNA (ssDNA) maintenance > ssDNA-binding protein (SSB) (2); Cell cycle organisation > organellar DNA replication > single-stranded DNA (ssDNA) maintenance > ssDNA-binding protein (OSB) (4)
